One subsystem of Shewanella_hanedai_NWS_MAG_00004_testmultiplegenomes (TheMEMOLab/SalmonMicrobialGenomeAtlas_SMGA), a genome-scale metabolic model of Shewanella hanedai: 94 reactions and 84 genes.

- ATP + Water → ADP + proton + hydrogenphosphate in the cytosol. Demand for ATP, Cytosolic, no gene assigned.
- → DNA replication in the cytosol. DNA replication, encoded by (Shewanella_hanedai_NWS_MAG_00004__testmultiplegenomes.RAST.CDS.183 and Shewanella_hanedai_NWS_MAG_00004__testmultiplegenomes.RAST.CDS.2500 and (Shewanella_hanedai_NWS_MAG_00004__testmultiplegenomes.RAST.CDS.968 or Shewanella_hanedai_NWS_MAG_00004__testmultiplegenomes.RAST.CDS.1811) and Shewanella_hanedai_NWS_MAG_00004__testmultiplegenomes.RAST.CDS.1223 and Shewanella_hanedai_NWS_MAG_00004__testmultiplegenomes.RAST.CDS.141) or Shewanella_hanedai_NWS_MAG_00004__testmultiplegenomes.RAST.CDS.447 or Shewanella_hanedai_NWS_MAG_00004__testmultiplegenomes.RAST.CDS.2521.
- → Protein biosynthesis in the cytosol. Protein biosynthesis, encoded by (Shewanella_hanedai_NWS_MAG_00004__testmultiplegenomes.RAST.CDS.2345 and Shewanella_hanedai_NWS_MAG_00004__testmultiplegenomes.RAST.CDS.396 and Shewanella_hanedai_NWS_MAG_00004__testmultiplegenomes.RAST.CDS.446 and (Shewanella_hanedai_NWS_MAG_00004__testmultiplegenomes.RAST.CDS.514 or Shewanella_hanedai_NWS_MAG_00004__testmultiplegenomes.RAST.CDS.1839) and Shewanella_hanedai_NWS_MAG_00004__testmultiplegenomes.RAST.CDS.2176 and Shewanella_hanedai_NWS_MAG_00004__testmultiplegenomes.RAST.CDS.403 and (Shewanella_hanedai_NWS_MAG_00004__testmultiplegenomes.RAST.CDS.2175 or Shewanella_hanedai_NWS_MAG_00004__testmultiplegenomes.RAST.CDS.2174) and Shewanella_hanedai_NWS_MAG_00004__testmultiplegenomes.RAST.CDS.402 and Shewanella_hanedai_NWS_MAG_00004__testmultiplegenomes.RAST.CDS.401 and Shewanella_hanedai_NWS_MAG_00004__testmultiplegenomes.RAST.CDS.1629 and Shewanella_hanedai_NWS_MAG_00004__testmultiplegenomes.RAST.CDS.2177 and (Shewanella_hanedai_NWS_MAG_00004__testmultiplegenomes.RAST.CDS.19 or Shewanella_hanedai_NWS_MAG_00004__testmultiplegenomes.RAST.CDS.1002) and Shewanella_hanedai_NWS_MAG_00004__testmultiplegenomes.RAST.CDS.400 and Shewanella_hanedai_NWS_MAG_00004__testmultiplegenomes.RAST.CDS.1822 and Shewanella_hanedai_NWS_MAG_00004__testmultiplegenomes.RAST.CDS.1501 and Shewanella_hanedai_NWS_MAG_00004__testmultiplegenomes.RAST.CDS.2642 and Shewanella_hanedai_NWS_MAG_00004__testmultiplegenomes.RAST.CDS.393 and Shewanella_hanedai_NWS_MAG_00004__testmultiplegenomes.RAST.CDS.2635 and Shewanella_hanedai_NWS_MAG_00004__testmultiplegenomes.RAST.CDS.406 and Shewanella_hanedai_NWS_MAG_00004__testmultiplegenomes.RAST.CDS.1985 and Shewanella_hanedai_NWS_MAG_00004__testmultiplegenomes.RAST.CDS.139 and Shewanella_hanedai_NWS_MAG_00004__testmultiplegenomes.RAST.CDS.1819 and Shewanella_hanedai_NWS_MAG_00004__testmultiplegenomes.RAST.CDS.2178 and Shewanella_hanedai_NWS_MAG_00004__testmultiplegenomes.RAST.CDS.1892 and Shewanella_hanedai_NWS_MAG_00004__testmultiplegenomes.RAST.CDS.1984 and Shewanella_hanedai_NWS_MAG_00004__testmultiplegenomes.RAST.CDS.1118 and Shewanella_hanedai_NWS_MAG_00004__testmultiplegenomes.RAST.CDS.2519 and Shewanella_hanedai_NWS_MAG_00004__testmultiplegenomes.RAST.CDS.394 and Shewanella_hanedai_NWS_MAG_00004__testmultiplegenomes.RAST.CDS.408 and Shewanella_hanedai_NWS_MAG_00004__testmultiplegenomes.RAST.CDS.1502 and Shewanella_hanedai_NWS_MAG_00004__testmultiplegenomes.RAST.CDS.1628 and Shewanella_hanedai_NWS_MAG_00004__testmultiplegenomes.RAST.CDS.1117 and Shewanella_hanedai_NWS_MAG_00004__testmultiplegenomes.RAST.CDS.410 and Shewanella_hanedai_NWS_MAG_00004__testmultiplegenomes.RAST.CDS.371 and Shewanella_hanedai_NWS_MAG_00004__testmultiplegenomes.RAST.CDS.411 and Shewanella_hanedai_NWS_MAG_00004__testmultiplegenomes.RAST.CDS.1561 and Shewanella_hanedai_NWS_MAG_00004__testmultiplegenomes.RAST.CDS.395 and Shewanella_hanedai_NWS_MAG_00004__testmultiplegenomes.RAST.CDS.409 and Shewanella_hanedai_NWS_MAG_00004__testmultiplegenomes.RAST.CDS.1684 and Shewanella_hanedai_NWS_MAG_00004__testmultiplegenomes.RAST.CDS.142 and Shewanella_hanedai_NWS_MAG_00004__testmultiplegenomes.RAST.CDS.1683 and Shewanella_hanedai_NWS_MAG_00004__testmultiplegenomes.RAST.CDS.2172 and (Shewanella_hanedai_NWS_MAG_00004__testmultiplegenomes.RAST.CDS.438 or Shewanella_hanedai_NWS_MAG_00004__testmultiplegenomes.RAST.CDS.634) and Shewanella_hanedai_NWS_MAG_00004__testmultiplegenomes.RAST.CDS.392 and Shewanella_hanedai_NWS_MAG_00004__testmultiplegenomes.RAST.CDS.1225 and Shewanella_hanedai_NWS_MAG_00004__testmultiplegenomes.RAST.CDS.405 and Shewanella_hanedai_NWS_MAG_00004__testmultiplegenomes.RAST.CDS.1631 and (Shewanella_hanedai_NWS_MAG_00004__testmultiplegenomes.RAST.CDS.439 or Shewanella_hanedai_NWS_MAG_00004__testmultiplegenomes.RAST.CDS.635) and Shewanella_hanedai_NWS_MAG_00004__testmultiplegenomes.RAST.CDS.407 and Shewanella_hanedai_NWS_MAG_00004__testmultiplegenomes.RAST.CDS.412 and Shewanella_hanedai_NWS_MAG_00004__testmultiplegenomes.RAST.CDS.2680 and Shewanella_hanedai_NWS_MAG_00004__testmultiplegenomes.RAST.CDS.399 and Shewanella_hanedai_NWS_MAG_00004__testmultiplegenomes.RAST.CDS.398 and Shewanella_hanedai_NWS_MAG_00004__testmultiplegenomes.RAST.CDS.55 and Shewanella_hanedai_NWS_MAG_00004__testmultiplegenomes.RAST.CDS.2342 and Shewanella_hanedai_NWS_MAG_00004__testmultiplegenomes.RAST.CDS.404 and Shewanella_hanedai_NWS_MAG_00004__testmultiplegenomes.RAST.CDS.397) or Shewanella_hanedai_NWS_MAG_00004__testmultiplegenomes.RAST.CDS.967 or Shewanella_hanedai_NWS_MAG_00004__testmultiplegenomes.RAST.CDS.1682 or Shewanella_hanedai_NWS_MAG_00004__testmultiplegenomes.RAST.CDS.1685.
- → RNA transcription in the cytosol. RNA transcription, encoded by (Shewanella_hanedai_NWS_MAG_00004__testmultiplegenomes.RAST.CDS.1982 or Shewanella_hanedai_NWS_MAG_00004__testmultiplegenomes.RAST.CDS.1687 or Shewanella_hanedai_NWS_MAG_00004__testmultiplegenomes.RAST.CDS.1983 or Shewanella_hanedai_NWS_MAG_00004__testmultiplegenomes.RAST.CDS.1569 or Shewanella_hanedai_NWS_MAG_00004__testmultiplegenomes.RAST.CDS.1568 or Shewanella_hanedai_NWS_MAG_00004__testmultiplegenomes.RAST.CDS.20) and (Shewanella_hanedai_NWS_MAG_00004__testmultiplegenomes.RAST.CDS.2523 or Shewanella_hanedai_NWS_MAG_00004__testmultiplegenomes.RAST.CDS.2522) and (Shewanella_hanedai_NWS_MAG_00004__testmultiplegenomes.RAST.CDS.1982 or Shewanella_hanedai_NWS_MAG_00004__testmultiplegenomes.RAST.CDS.1983 or Shewanella_hanedai_NWS_MAG_00004__testmultiplegenomes.RAST.CDS.1687 or Shewanella_hanedai_NWS_MAG_00004__testmultiplegenomes.RAST.CDS.1569 or Shewanella_hanedai_NWS_MAG_00004__testmultiplegenomes.RAST.CDS.20 or Shewanella_hanedai_NWS_MAG_00004__testmultiplegenomes.RAST.CDS.1568) and Shewanella_hanedai_NWS_MAG_00004__testmultiplegenomes.RAST.CDS.827 and Shewanella_hanedai_NWS_MAG_00004__testmultiplegenomes.RAST.CDS.2173 and Shewanella_hanedai_NWS_MAG_00004__testmultiplegenomes.RAST.CDS.59.
Boundary reactions, cytosol, both ways: 4,5-dihydroxy-2,3-pentanedione; Produced biomass.
Boundary reactions, extracellular space, both ways: meso-2,6-Diaminoheptanedioate; 2-Hydroxyphenylacetate; Acetate; Acetaldehyde; N-acetyl-D-glucosamine; Adenosylcobalamin; L-alanine; S-Adenosyl-L-methionine; Arbutin; L-arginine; L-asparagine; Biotin; calcium(2+); Cob(I)alamin; Choline; chorismate; Chloride; Carbon dioxide; Co2+; L-Carnitine; Cu2+; L-cysteine; 2-deoxyadenosine; Deoxycytidine; laurate; Ethanol; Fe2+; Fe3+; Folate; D-Fructose; Fumarate; galactitol; D-Glucosamine; gamma-butyrobetaine; D-glucose; L-glutamate; glycine betaine; Guanosine; proton; Water; Hexadecanoate (n-C16:0); L-histidine; L-isoleucine; potassium; D-lactate; L-leucine; L-lysine; Maltose; Maltohexaose; maltotriose; D-Mannose; L-methionine; magnesium; Mn2+; D-Mannitol; Nitrous oxide; Sodium; Nicotinate; Ammonium; Nitric oxide; O2; octadecanoate (n-C18:0); L-phenylalanine; Protoheme; hydrogenphosphate; (R)-Pantothenate; Diphosphate; L-proline; Putrescine; Pyridoxal; Riboflavin; Salicin; D-glucitol; L-serine; Siroheme; sulfate; Spermidine; Succinate; Sucrose; Thiamin; L-threonine; Thymidine; Trehalose; L-tryptophan; tetradecanoate (n-C14:0); L-tyrosine; L-valine; Zinc.

Genes: Shewanella_hanedai_NWS_MAG_00004__testmultiplegenomes.RAST.CDS.183, Shewanella_hanedai_NWS_MAG_00004__testmultiplegenomes.RAST.CDS.2500, Shewanella_hanedai_NWS_MAG_00004__testmultiplegenomes.RAST.CDS.968, Shewanella_hanedai_NWS_MAG_00004__testmultiplegenomes.RAST.CDS.1811, Shewanella_hanedai_NWS_MAG_00004__testmultiplegenomes.RAST.CDS.1223, Shewanella_hanedai_NWS_MAG_00004__testmultiplegenomes.RAST.CDS.141, Shewanella_hanedai_NWS_MAG_00004__testmultiplegenomes.RAST.CDS.447, Shewanella_hanedai_NWS_MAG_00004__testmultiplegenomes.RAST.CDS.2521, Shewanella_hanedai_NWS_MAG_00004__testmultiplegenomes.RAST.CDS.2345, Shewanella_hanedai_NWS_MAG_00004__testmultiplegenomes.RAST.CDS.396, Shewanella_hanedai_NWS_MAG_00004__testmultiplegenomes.RAST.CDS.446, Shewanella_hanedai_NWS_MAG_00004__testmultiplegenomes.RAST.CDS.514, Shewanella_hanedai_NWS_MAG_00004__testmultiplegenomes.RAST.CDS.1839, Shewanella_hanedai_NWS_MAG_00004__testmultiplegenomes.RAST.CDS.2176, Shewanella_hanedai_NWS_MAG_00004__testmultiplegenomes.RAST.CDS.403, Shewanella_hanedai_NWS_MAG_00004__testmultiplegenomes.RAST.CDS.2175, Shewanella_hanedai_NWS_MAG_00004__testmultiplegenomes.RAST.CDS.2174, Shewanella_hanedai_NWS_MAG_00004__testmultiplegenomes.RAST.CDS.402, Shewanella_hanedai_NWS_MAG_00004__testmultiplegenomes.RAST.CDS.401, Shewanella_hanedai_NWS_MAG_00004__testmultiplegenomes.RAST.CDS.1629, Shewanella_hanedai_NWS_MAG_00004__testmultiplegenomes.RAST.CDS.2177, Shewanella_hanedai_NWS_MAG_00004__testmultiplegenomes.RAST.CDS.19, Shewanella_hanedai_NWS_MAG_00004__testmultiplegenomes.RAST.CDS.1002, Shewanella_hanedai_NWS_MAG_00004__testmultiplegenomes.RAST.CDS.400, Shewanella_hanedai_NWS_MAG_00004__testmultiplegenomes.RAST.CDS.1822, Shewanella_hanedai_NWS_MAG_00004__testmultiplegenomes.RAST.CDS.1501, Shewanella_hanedai_NWS_MAG_00004__testmultiplegenomes.RAST.CDS.2642, Shewanella_hanedai_NWS_MAG_00004__testmultiplegenomes.RAST.CDS.393, Shewanella_hanedai_NWS_MAG_00004__testmultiplegenomes.RAST.CDS.2635, Shewanella_hanedai_NWS_MAG_00004__testmultiplegenomes.RAST.CDS.406, Shewanella_hanedai_NWS_MAG_00004__testmultiplegenomes.RAST.CDS.1985, Shewanella_hanedai_NWS_MAG_00004__testmultiplegenomes.RAST.CDS.139, Shewanella_hanedai_NWS_MAG_00004__testmultiplegenomes.RAST.CDS.1819, Shewanella_hanedai_NWS_MAG_00004__testmultiplegenomes.RAST.CDS.2178, Shewanella_hanedai_NWS_MAG_00004__testmultiplegenomes.RAST.CDS.1892, Shewanella_hanedai_NWS_MAG_00004__testmultiplegenomes.RAST.CDS.1984, Shewanella_hanedai_NWS_MAG_00004__testmultiplegenomes.RAST.CDS.1118, Shewanella_hanedai_NWS_MAG_00004__testmultiplegenomes.RAST.CDS.2519, Shewanella_hanedai_NWS_MAG_00004__testmultiplegenomes.RAST.CDS.394, Shewanella_hanedai_NWS_MAG_00004__testmultiplegenomes.RAST.CDS.408, Shewanella_hanedai_NWS_MAG_00004__testmultiplegenomes.RAST.CDS.1502, Shewanella_hanedai_NWS_MAG_00004__testmultiplegenomes.RAST.CDS.1628, Shewanella_hanedai_NWS_MAG_00004__testmultiplegenomes.RAST.CDS.1117, Shewanella_hanedai_NWS_MAG_00004__testmultiplegenomes.RAST.CDS.410, Shewanella_hanedai_NWS_MAG_00004__testmultiplegenomes.RAST.CDS.371, Shewanella_hanedai_NWS_MAG_00004__testmultiplegenomes.RAST.CDS.411, Shewanella_hanedai_NWS_MAG_00004__testmultiplegenomes.RAST.CDS.1561, Shewanella_hanedai_NWS_MAG_00004__testmultiplegenomes.RAST.CDS.395, Shewanella_hanedai_NWS_MAG_00004__testmultiplegenomes.RAST.CDS.409, Shewanella_hanedai_NWS_MAG_00004__testmultiplegenomes.RAST.CDS.1684, Shewanella_hanedai_NWS_MAG_00004__testmultiplegenomes.RAST.CDS.142, Shewanella_hanedai_NWS_MAG_00004__testmultiplegenomes.RAST.CDS.1683, Shewanella_hanedai_NWS_MAG_00004__testmultiplegenomes.RAST.CDS.2172, Shewanella_hanedai_NWS_MAG_00004__testmultiplegenomes.RAST.CDS.438, Shewanella_hanedai_NWS_MAG_00004__testmultiplegenomes.RAST.CDS.634, Shewanella_hanedai_NWS_MAG_00004__testmultiplegenomes.RAST.CDS.392, Shewanella_hanedai_NWS_MAG_00004__testmultiplegenomes.RAST.CDS.1225, Shewanella_hanedai_NWS_MAG_00004__testmultiplegenomes.RAST.CDS.405, Shewanella_hanedai_NWS_MAG_00004__testmultiplegenomes.RAST.CDS.1631, Shewanella_hanedai_NWS_MAG_00004__testmultiplegenomes.RAST.CDS.439, Shewanella_hanedai_NWS_MAG_00004__testmultiplegenomes.RAST.CDS.635, Shewanella_hanedai_NWS_MAG_00004__testmultiplegenomes.RAST.CDS.407, Shewanella_hanedai_NWS_MAG_00004__testmultiplegenomes.RAST.CDS.412, Shewanella_hanedai_NWS_MAG_00004__testmultiplegenomes.RAST.CDS.2680, Shewanella_hanedai_NWS_MAG_00004__testmultiplegenomes.RAST.CDS.399, Shewanella_hanedai_NWS_MAG_00004__testmultiplegenomes.RAST.CDS.398, Shewanella_hanedai_NWS_MAG_00004__testmultiplegenomes.RAST.CDS.55, Shewanella_hanedai_NWS_MAG_00004__testmultiplegenomes.RAST.CDS.2342, Shewanella_hanedai_NWS_MAG_00004__testmultiplegenomes.RAST.CDS.404, Shewanella_hanedai_NWS_MAG_00004__testmultiplegenomes.RAST.CDS.397, Shewanella_hanedai_NWS_MAG_00004__testmultiplegenomes.RAST.CDS.967, Shewanella_hanedai_NWS_MAG_00004__testmultiplegenomes.RAST.CDS.1682, Shewanella_hanedai_NWS_MAG_00004__testmultiplegenomes.RAST.CDS.1685, Shewanella_hanedai_NWS_MAG_00004__testmultiplegenomes.RAST.CDS.1982, Shewanella_hanedai_NWS_MAG_00004__testmultiplegenomes.RAST.CDS.1687, Shewanella_hanedai_NWS_MAG_00004__testmultiplegenomes.RAST.CDS.1983, Shewanella_hanedai_NWS_MAG_00004__testmultiplegenomes.RAST.CDS.1569, Shewanella_hanedai_NWS_MAG_00004__testmultiplegenomes.RAST.CDS.1568, Shewanella_hanedai_NWS_MAG_00004__testmultiplegenomes.RAST.CDS.20, Shewanella_hanedai_NWS_MAG_00004__testmultiplegenomes.RAST.CDS.2523, Shewanella_hanedai_NWS_MAG_00004__testmultiplegenomes.RAST.CDS.2522, Shewanella_hanedai_NWS_MAG_00004__testmultiplegenomes.RAST.CDS.827, Shewanella_hanedai_NWS_MAG_00004__testmultiplegenomes.RAST.CDS.2173, Shewanella_hanedai_NWS_MAG_00004__testmultiplegenomes.RAST.CDS.59

Subsystem: Exchange/demand reaction